Enzyme: Ctdnep1
Organism: Mus musculus (translated from human by orthology)
Modification: dephosphorylation
Protein name: CTD nuclear envelope phosphatase 1

Substrates and sites (the sources may list a subunit or partner of the modifying enzyme):
1. Lpin1: Ser106 [SIGNOR; PMID 17420445]